Organism: Rodentibacter heidelbergensis. Proteins placed by automatic annotation (unreviewed entries).

Member: anhydro-N-acetylmuramic acid kinase (EC 2.7.1.170). Genes: anmK (BKK48_06935, A0A1V3I844)
  1,6-anhydro-N-acetyl-beta-muramate + ATP + H2O = N-acetyl-D-muramate 6-phosphate + ADP + H(+) [RHEA:24952]
Member: N-acetylmuramic acid 6-phosphate etherase (EC 4.2.1.126). Genes: murQ (BKK48_06940, A0A1V3I8T7)
  N-acetyl-D-muramate 6-phosphate + H2O = N-acetyl-D-glucosamine 6-phosphate + (R)-lactate [RHEA:26410]

Pathway: 1,6-anhydro-N-acetylmuramate degradation (amino-sugar metabolism) in Rodentibacter heidelbergensis.
